2763644.3 (emmamglass/ProbioticsAndWomensHealth): Pyruvate metabolism
Organism: Zhenpiania hominis
12 reactions and 26 genes.
The model file names no subsystems; reactions are grouped by the subsystem or pathway that their identifiers have in BiGG, VMH, KEGG or MetaCyc, so a group may be only a fragment of its pathway.
Identifiers like cct:CC1_15040 are KEGG genes, often of other species, which seem to stand in for this genome's matching genes.

1. Glyoxalase Ii, EC 3.1.2.6
   (R)-S-Lactoylglutathione + H2O <=> GSH + D-Lactate + H+  (cytosol)
   Genes: cct:CC1_15040 or gfe:Gferi_24660 or haxi:HAALTHF_35130n or cck:Ccar_10345 or amij:EQM06_08245 or amij:EQM06_06320

2. (R)-S-Lactoylglutathione methylglyoxal-lyase (isomerizing), EC 4.4.1.5
   (R)-S-Lactoylglutathione <=> GSH + 2-Oxopropanal  (cytosol)
   Genes: elim:B2M23_18515 or efc:EFAU004_01644 or elm:ELI_0152

3. (R)-Lactate:ferricytochrome-c 2-oxidoreductase, EC 1.1.2.4
   2 Cytochrome c3+ + D-Lactate <=> 2 Cytochrome c2+ + Pyruvate + 2 H+  (cytosol)
   Genes: cno:NT01CX_1206

4. Pyruvate Formate Lyase, EC 2.3.1.54
   CoA + Pyruvate <=> Acetyl-CoA + Formate  (cytosol)
   Genes: pace:A6070_02810 or cbn:CbC4_2142 or amic:Ami3637_11955 or ecas:ECBG_00900 or bprl:CL2_15450

5. Acetyl-CoA:propanoate CoA-transferase, EC 2.8.3.1
   Propionate + Acetyl-CoA <=> Acetate + Propionyl-CoA  (cytosol)
   Genes: fpla:A4U99_15640

6. L-Lactate Dehydrogenase (Ferricytochrome), EC 1.1.2.3
   2 Cytochrome c3+ + L-Lactate <=> Pyruvate + 2 H+ + 2 Cytochrome c2+  (cytosol)
   Genes: spiu:SPICUR_03650

7. Ppdk, EC 2.7.9.1
   ATP + Phosphate + Pyruvate => PPi + AMP + Phosphoenolpyruvate + 2 H+  (cytosol)
   Genes: mdv:C5Q96_03580

8. NTP:pyruvate O2-phosphotransferase, EC 2.7.1.40
   NTP + Pyruvate <=> NDP + Phosphoenolpyruvate + H+  (cytosol)
   Genes: euu:ADJ67_05370

9. 'malic' enzyme, EC 1.1.1.38, 1.1.1.39
   NAD + L-Malate <=> NADH + CO2 + Pyruvate  (cytosol)
   Genes: amic:Ami3637_08555

10. Lactate Racemase, EC 5.1.2.1
   L-Lactate <=> D-Lactate  (cytosol)
   Genes: amt:Amet_0564

11. Oxaloacetate Carboxy-Lyase (Pyruvate-Forming), EC 1.1.1.38, 1.1.1.40, 4.1.1.112
   Oxaloacetate + H+ => CO2 + Pyruvate  (cytosol)
   Genes: geo:Geob_0239 or dor:Desor_4459 or hsd:SD1D_1114 or hbe:BEI_3146

12. Acylphosphatase, EC 3.6.1.7
   H2O + Acetylphosphate => Phosphate + Acetate + H+  (cytosol)
   Genes: cts:Ctha_1363

Genes: cct:CC1_15040, gfe:Gferi_24660, haxi:HAALTHF_35130n, cck:Ccar_10345, amij:EQM06_08245, amij:EQM06_06320, pace:A6070_02810, cbn:CbC4_2142, amic:Ami3637_11955, ecas:ECBG_00900, bprl:CL2_15450, geo:Geob_0239, dor:Desor_4459, hsd:SD1D_1114, hbe:BEI_3146, fpla:A4U99_15640, elim:B2M23_18515, efc:EFAU004_01644, elm:ELI_0152, cno:NT01CX_1206, spiu:SPICUR_03650, mdv:C5Q96_03580, amic:Ami3637_08555, amt:Amet_0564, cts:Ctha_1363, euu:ADJ67_05370